Organism: Brevibacillus antibioticus. Proteins placed by automatic annotation (unreviewed entries).

Sub-pathway: CDP-diacylglycerol from sn-glycerol 3-phosphate
Step 3 of 3: phosphatidate cytidylyltransferase (EC 2.7.7.41). Genes: E8L90_05750 (A0A4U2Y4M3)
  a 1,2-diacyl-sn-glycero-3-phosphate + CTP + H(+) = a CDP-1,2-diacyl-sn-glycerol + diphosphate [RHEA:16229]

Pathway: CDP-diacylglycerol biosynthesis (phospholipid metabolism) in Brevibacillus antibioticus.
